S-adenosyl-L-methionine biosynthesis in Idiomarina xiamenensis 10-D-4

Class: Amino-acid biosynthesis. Proteins placed by automatic annotation (unreviewed entries).

Sub-pathway: S-adenosyl-L-methionine from L-methionine
Step 1 of 1: methionine adenosyltransferase (EC 2.5.1.6). Genes: metK (A10D4_00330, K2JVQ4)
  L-methionine + ATP + H2O = S-adenosyl-L-methionine + phosphate + diphosphate [RHEA:21080]
